Organism: Brassica napus

Inferred computationally, by protein orthology, from the curated rice pathway; names of forms and residue numbers follow that pathway's proteins.

Steps:

Step 1. Spermine synthase
Inputs: dc-AdoMet + SPM
Outputs: 5'-methylthioadenosine + SPN
Takes place in: cytosol
Catalysed by: Homologues of spermidine synthase (LOC_OS06G33710.1), spermine synthase activity (EC 2.5.1.22)
Where:
  dc-AdoMet = S-adenosylmethioninaminium
  SPM = spermidine(3+)
  5'-methylthioadenosine = 5'-S-methyl-5'-thioadenosine
  SPN = spermine(4+)
  Homologues of spermidine synthase (LOC_OS06G33710.1) = any of GSBRNA2T00036837001, GSBRNA2T00102266001, GSBRNA2T00093046001, LOC106414322

Participating genes (4): GSBRNA2T00036837001, GSBRNA2T00093046001, GSBRNA2T00102266001, LOC106414322

Pathway: Spermine biosynthesis
Plant Reactome R-BNA-1119317; GO: spermine biosynthetic process (GO:0006597)

Parent pathway: Amine and polyamine biosynthesis